LPS core biosynthesis in endosymbiont of Bathymodiolus septemdierum str. Myojin knoll

Class: Bacterial outer membrane biogenesis. Proteins placed by automatic annotation (unreviewed entries).

Member: lipid IVA 3-deoxy-D-manno-octulosonic acid transferase (EC 2.4.99.12). Genes: kdtA (BSEPE_0747, A0A0P0URK7)
  lipid IVA (E. coli) + CMP-3-deoxy-beta-D-manno-octulosonate = alpha-Kdo-(2->6)-lipid IVA (E. coli) + CMP + H(+) [RHEA:28066]
